Vesicle trafficking > post-Golgi trafficking > coat protein recruiting > ARF-GTPase guanyl-nucleotide exchange > ARF-GEF factor (GBF)
Capsicum annuum, MapMan bin assignment (PLAZA 5.0)

Identifier: 22.3.2.2.1
Parent bin: Vesicle trafficking > post-Golgi trafficking > coat protein recruiting > ARF-GTPase guanyl-nucleotide exchange

Genes assigned to this bin (4):
- CAN.G206.178
- CAN.G398.5
- CAN.G184.57
- CAN.G964.28
